EMBL GEMs Chitinophaga pinensis DSM 2588: Glycine and Serine Metabolism
Organism: Chitinophaga pinensis DSM 2588
9 reactions and 12 genes.
The model file names no subsystems; reactions are grouped by the subsystem or pathway that their identifiers have in BiGG, VMH, KEGG or MetaCyc, so a group may be only a fragment of its pathway.

1. D-serine dehydrogenase (DSERDHr)
   Nicotinamide adenine dinucleotide phosphate + D-Serine ⇌ 2-Aminomalonate semialdehyde + H+ + Nicotinamide adenine dinucleotide phosphate - reduced  (cytosol)
   Genes: WP_012794505.1

2. L-serine dehydrogenase (LSERDHr), EC 1.1.1.276
   Nicotinamide adenine dinucleotide phosphate + L-Serine ⇌ 2-Aminomalonate semialdehyde + H+ + Nicotinamide adenine dinucleotide phosphate - reduced  (cytosol)
   Genes: WP_012792307.1 or WP_012794505.1

3. Glycerate kinase (GLYCK2), EC 2.7.1.31
   ATP + (R)-Glycerate → D-Glycerate 2-phosphate + ADP + H+  (cytosol)
   Genes: WP_012789175.1

4. Phosphoglycerate dehydrogenase (PGCD), EC 1.1.1.95
   3-Phospho-D-glycerate + Nicotinamide adenine dinucleotide → 3-Phosphohydroxypyruvate + H+ + Nicotinamide adenine dinucleotide - reduced  (cytosol)
   Genes: WP_012788913.1 or WP_012791387.1

5. Phosphoserine transaminase (PSERT), EC 2.6.1.52
   3-Phosphohydroxypyruvate + L-Glutamate → 2-Oxoglutarate + O-Phospho-L-serine  (cytosol)
   Genes: WP_012788813.1

6. Phosphoserine phosphatase (L-serine) (PSP_L), EC 3.1.3.3
   H2O + O-Phospho-L-serine → Phosphate + L-Serine  (cytosol)
   Genes: WP_012791681.1 or WP_052306723.1

7. Glycine hydroxymethyltransferase, reversible (GHMT2r), EC 2.1.2.1
   L-Serine + 5,6,7,8-Tetrahydrofolate ⇌ Glycine + H2O + 5,10-Methylenetetrahydrofolate  (cytosol)
   Genes: WP_012794855.1

8. Glycine C-acetyltransferase (GLYAT), EC 2.3.1.37
   Acetyl-CoA + Glycine ⇌ L-2-Amino-3-oxobutanoate + Coenzyme A  (cytosol)
   Genes: WP_012788582.1 or WP_012790064.1

9. L-serine deaminase (SERD_L), EC 4.3.1.19
   L-Serine → Ammonium + Pyruvate  (cytosol)
   Genes: WP_012793813.1